One subsystem of AGORA2 Lachnospira multipara ATCC 19207, a genome-scale metabolic model of Lachnospira multipara ATCC 19207, version 2.01: 8 reactions and 8 genes.
Reactions are grouped by the subsystem they have in other AGORA2 strains.

1. anthranilate synthase, EC 4.1.3.27
   chorismate + L-glutamine → anthranilate + L-glutamate + proton + Pyruvate  (cytoplasm)
   Genes: g.209041.CDS.55 and g.209041.CDS.749

2. anthranilate phosphoribosyltransferase, EC 2.4.2.18
   anthranilate + 5-Phospho-alpha-D-ribose 1-diphosphate → Diphosphate + N-(5-Phospho-D-ribosyl)anthranilate  (cytoplasm)
   Genes: g.209041.CDS.519

3. phosphoribosylanthranilate isomerase, EC 5.3.1.24
   N-(5-Phospho-D-ribosyl)anthranilate ⇌ 1-(2-Carboxyphenylamino)-1-deoxy-D-ribulose 5-phosphate  (cytoplasm)
   Genes: g.209041.CDS.62

4. indole-3-glycerol-phosphate synthase, EC 4.1.1.48
   1-(2-Carboxyphenylamino)-1-deoxy-D-ribulose 5-phosphate + proton → C-(3-Indolyl)-glycerol 3-phosphate + Carbon dioxide + Water  (cytoplasm)
   Genes: g.209041.CDS.201

5. tryptophan synthase (indoleglycerol phosphate), EC 4.2.1.20
   C-(3-Indolyl)-glycerol 3-phosphate + L-serine → Glyceraldehyde 3-phosphate + Water + L-tryptophan  (cytoplasm)
   Genes: (g.209041.CDS.1228 or g.209041.CDS.393) and g.209041.CDS.252

6. tryptophan synthase (indoleglycerol phosphate), EC 4.1.2.8, 4.2.1.20
   C-(3-Indolyl)-glycerol 3-phosphate → Glyceraldehyde 3-phosphate + Indole  (cytoplasm)
   Genes: (g.209041.CDS.393 or g.209041.CDS.1228) and g.209041.CDS.252

7. tryptophan synthase (indole), EC 4.2.1.122, 4.2.1.20
   Indole + L-serine → Water + L-tryptophan  (cytoplasm)
   Genes: g.209041.CDS.252 and (g.209041.CDS.393 or g.209041.CDS.1228)

8. anthranilate synthase 2, EC 4.1.3.27
   chorismate + Ammonium → anthranilate + Water + proton + Pyruvate  (cytoplasm)
   Genes: g.209041.CDS.749 and g.209041.CDS.55

Subsystem: Tryptophan metabolism